Tetrahydrofolate biosynthesis in Bombus vosnesenskii

Class: Cofactor biosynthesis. Proteins placed by automatic annotation (unreviewed entries).

Sub-pathway: 5,6,7,8-tetrahydrofolate from 7,8-dihydrofolate
Step 1 of 1: dihydrofolate reductase (EC 1.5.1.3). Genes: LOC117231717 (A0A6J3K1Z2)
  (6S)-5,6,7,8-tetrahydrofolate + NADP(+) = 7,8-dihydrofolate + NADPH + H(+) [RHEA:15009]
